3-deoxy-D-manno-octulosonate biosynthesis in Polaribacter vadi

Class: Carbohydrate biosynthesis. Proteins placed by automatic annotation (unreviewed entries).

Sub-pathway: 3-deoxy-D-manno-octulosonate from D-ribulose 5-phosphate
Step 2 of 3: 3-deoxy-8-phosphooctulonate synthase (EC 2.5.1.55). Genes: LPB3_14050 (A0A1B8TQL7)
  D-arabinose 5-phosphate + phosphoenolpyruvate + H2O = 3-deoxy-alpha-D-manno-2-octulosonate-8-phosphate + phosphate [RHEA:14053]
